A KEGG organism pathway
Organism: Gilvimarinus sp. DA14 (Prokaryotes > Bacteria > other Gammaproteobacteria > Gilvimarinus)
Projected from a reference pathway through KEGG orthologs, so not all of it need apply to this organism.
Only part of this genome's gene assignments is listed here.

[Reaction sequence 1]
1) Pyruvate => (S)-2-Acetolactate. (S)-2-Acetolactate + CO2 <=> 2 Pyruvate (R00226, EC 2.2.1.6). Catalysed by acetolactate synthase I/III small subunit: ilvN (NHM04_08110).
2) (S)-2-Acetolactate <=> 3-Hydroxy-3-methyl-2-oxobutanoic acid (R05071, EC 1.1.1.86). Catalysed by ketol-acid reductoisomerase: ilvC (NHM04_07315).
3) 3-Hydroxy-3-methyl-2-oxobutanoic acid <=> (R)-2,3-Dihydroxy-3-methylbutanoate. (R)-2,3-Dihydroxy-3-methylbutanoate + NADP+ <=> 3-Hydroxy-3-methyl-2-oxobutanoic acid + NADPH + H+ (R04440, EC 1.1.1.86). Catalysed by ketol-acid reductoisomerase: ilvC.
- Alternative to steps 2-3: (S)-2-Acetolactate => (R)-2,3-Dihydroxy-3-methylbutanoate. (R)-2,3-Dihydroxy-3-methylbutanoate + NADP+ <=> (S)-2-Acetolactate + NADPH + H+ (R04439, EC 1.1.1.86). Catalysed by ketol-acid reductoisomerase: ilvC.
4) (R)-2,3-Dihydroxy-3-methylbutanoate => 3-Methyl-2-oxobutanoic acid. (R)-2,3-Dihydroxy-3-methylbutanoate <=> 3-Methyl-2-oxobutanoic acid + H2O (R04441, EC 4.2.1.9). Catalysed by dihydroxy-acid dehydratase: ilvD (NHM04_07810), ilvD (NHM04_11110).
5) 3-Methyl-2-oxobutanoic acid => L-Valine. L-Valine + 2-Oxoglutarate <=> 3-Methyl-2-oxobutanoic acid + L-Glutamate (R01214, EC 2.6.1.42). Catalysed by branched-chain amino acid aminotransferase: NHM04_07775.
6) New starting compound: 2-Oxobutanoate => (S)-2-Aceto-2-hydroxybutanoate. Pyruvate + 2-Oxobutanoate <=> (S)-2-Aceto-2-hydroxybutanoate + CO2 (R08648, EC 2.2.1.6). Catalysed by acetolactate synthase I/III small subunit: ilvN.
7) (S)-2-Aceto-2-hydroxybutanoate <=> (R)-3-Hydroxy-3-methyl-2-oxopentanoate (R05069, EC 1.1.1.86). Catalysed by ketol-acid reductoisomerase: ilvC.
8) (R)-3-Hydroxy-3-methyl-2-oxopentanoate <=> (R)-2,3-Dihydroxy-3-methylpentanoate. (R)-2,3-Dihydroxy-3-methylpentanoate + NADP+ <=> (R)-3-Hydroxy-3-methyl-2-oxopentanoate + NADPH + H+ (R05068, EC 1.1.1.86). Catalysed by ketol-acid reductoisomerase: ilvC.
9) (R)-2,3-Dihydroxy-3-methylpentanoate => (S)-3-Methyl-2-oxopentanoic acid. (R)-2,3-Dihydroxy-3-methylpentanoate <=> (S)-3-Methyl-2-oxopentanoic acid + H2O (R05070, EC 4.2.1.9). Catalysed by dihydroxy-acid dehydratase: ilvD.
10) (S)-3-Methyl-2-oxopentanoic acid => L-Isoleucine. L-Isoleucine + 2-Oxoglutarate <=> (S)-3-Methyl-2-oxopentanoic acid + L-Glutamate (R02199, EC 2.6.1.42). Catalysed by branched-chain amino acid aminotransferase: NHM04_07775.

[Reaction sequence 2]
1) 3-Methyl-2-oxobutanoic acid + Acetyl-CoA => alpha-Isopropylmalate. alpha-Isopropylmalate + CoA <=> Acetyl-CoA + 3-Methyl-2-oxobutanoic acid + H2O (R01213, EC 2.3.3.13). Catalysed by 2-isopropylmalate synthase: NHM04_08095, leuA (NHM04_11385).
2) alpha-Isopropylmalate <=> (2R,3S)-3-Isopropylmalate. alpha-Isopropylmalate <=> 2-Isopropylmaleate + H2O (R03968, EC 4.2.1.33). Catalysed by 3-isopropylmalate/(R)-2-methylmalate dehydratase large subunit: leuC (NHM04_04105); 3-isopropylmalate/(R)-2-methylmalate dehydratase small subunit: leuD (NHM04_04100). Then: (2R,3S)-3-Isopropylmalate <=> 2-Isopropylmaleate + H2O (R04001, EC 4.2.1.33). Catalysed by 3-isopropylmalate/(R)-2-methylmalate dehydratase large subunit: leuC; 3-isopropylmalate/(R)-2-methylmalate dehydratase small subunit: leuD.
3) (2R,3S)-3-Isopropylmalate => 4-Methyl-2-oxopentanoate. (2R,3S)-3-Isopropylmalate + NAD+ <=> (2S)-2-Isopropyl-3-oxosuccinate + NADH + H+ (R04426, EC 1.1.1.85). Catalysed by 3-isopropylmalate dehydrogenase: leuB (NHM04_04095). Then: 4-Methyl-2-oxopentanoate + CO2 <=> (2S)-2-Isopropyl-3-oxosuccinate (R01652). Non-enzymatic.

[Reaction sequence 3 (genes listed for only part of it)]
1) Pyruvate => (R)-2-Methylmalate. Reaction R07399.
2) (R)-2-Methylmalate => 2-Methylmaleate. (R)-2-Methylmalate <=> 2-Methylmaleate + H2O (R03896, EC 4.2.1.35). Catalysed by 3-isopropylmalate/(R)-2-methylmalate dehydratase large subunit: leuC; 3-isopropylmalate/(R)-2-methylmalate dehydratase small subunit: leuD.
3) 2-Methylmaleate => D-erythro-3-Methylmalate. 2-Methylmaleate + H2O <=> D-erythro-3-Methylmalate (R03898, EC 4.2.1.35). Catalysed by 3-isopropylmalate/(R)-2-methylmalate dehydratase large subunit: leuC; 3-isopropylmalate/(R)-2-methylmalate dehydratase small subunit: leuD.
4) D-erythro-3-Methylmalate => 2-Oxobutanoate. 2-Oxobutanoate + CO2 + NADH + H+ <=> D-erythro-3-Methylmalate + NAD+ (R00994, EC 1.1.1.85). Catalysed by 3-isopropylmalate dehydrogenase: leuB.

[Further reactions]
- L-Threonine => 2-Oxobutanoate. L-Threonine <=> 2-Oxobutanoate + Ammonia (R00996, EC 4.3.1.19). Catalysed by threonine dehydratase: ilvA (NHM04_12190).
- L-Leucine <=> 4-Methyl-2-oxopentanoate. L-Leucine + 2-Oxoglutarate <=> 4-Methyl-2-oxopentanoate + L-Glutamate (R01090, EC 2.6.1.42). Catalysed by branched-chain amino acid aminotransferase: NHM04_07775.

The pathway described above: Valine, leucine and isoleucine biosynthesis - Gilvimarinus sp. DA14
KEGG pathway gil00290
Class: Metabolism > Amino acid metabolism

[Modules complete in this genome]
- Valine/isoleucine biosynthesis, pyruvate => valine / 2-oxobutanoate => isoleucine (M00019)
- Isoleucine biosynthesis, threonine => 2-oxobutanoate => isoleucine (M00570)
- Leucine biosynthesis, 2-oxoisovalerate => 2-oxoisocaproate (M00432)
